MapMan bin: Protein homeostasis > proteolysis > serine-type peptidase activities > chloroplast Clp-type protease complex > chaperone component ClpC
Species: Eragrostis curvula
Database: MapMan bin assignment (PLAZA 5.0)
Identifier: 19.4.2.9.4
Parent bin: Protein homeostasis > proteolysis > serine-type peptidase activities > chloroplast Clp-type protease complex

Genes assigned to this bin (9):
EJB05_38241, EJB05_24065, EJB05_02923, EJB05_50475, EJB05_39784, EJB05_10309, EJB05_10285, EJB05_10271, EJB05_09989
